# ABC transporters - Nostoc cf. commune
KEGG pathway ncf02010
Organism: Nostoc cf. commune (Prokaryotes > Bacteria > Cyanobacteriota > Nostoc)
Derived from the reference map by orthology, which does not show that the pathway is active here.
Only part of this genome's gene assignments is listed here.
Class: Environmental Information Processing > Membrane transport

## Interactions and regulation (reference wiring, genes placed by orthology)
  Sulfate/Thiosulfate is linked to the complex of cysA + cysT (relation type not given).
  Orthophosphate is linked to the complex of pstB_1/pstB_3 + pstA (relation type not given).
  HCO3- is linked to the complex of cmpC + cmpB + cmpA (relation type not given).
  Nitrate/Nitrite/Cyanate is linked to the complex of nrtD + ANSO36C_28080 [nrtB] (relation type not given).
  Orthophosphoric monoester is linked to phnC (relation type not given).
  Lipopolysaccharide is linked to ANSO36C_08300 [wzt] (relation type not given).
  Alkanesulfonate is linked to ANSO36C_51360 [ssuA] (relation type not given).
  Spermidine/Putrescine is linked to the complex of potA + potB + potD (relation type not given).
  Molybdate is linked to the complex of ANSO36C_48960 [modC] + modA (relation type not given).
  L-Amino acid is linked to the complex of ANSO36C_35360 [aapP] + ANSO36C_35390 [aapJ] (relation type not given).
  L-Arginine/L-Lysine/L-Histidine is linked to glnQ (relation type not given).
  L-Arginine/L-Lysine/L-Histidine is linked to ANSO36C_04220 [artR] (relation type not given).
  Lipopolysaccharide is linked to the complex of ANSO36C_40110 [lptB] + ycf84 (relation type not given).
  Betaine/Choline/L-Proline is linked to ANSO36C_32470 [opuA] (relation type not given).
  L-Valine/L-Leucine/L-Isoleucine is linked to ANSO36C_29100 [livK] (relation type not given).
  Phospholipid is linked to ANSO36C_34350 [mlaF] (relation type not given).
  Manganese is linked to ANSO36C_47200 [mntA] (relation type not given).
  D-Galactofuranose is linked to rbsA (relation type not given).

## Genes
  ANSO36C_29100: branched-chain amino acid ABC transporter substrate-binding protein [K01999]
  ANSO36C_48960: hypothetical protein [K02017; EC 7.3.2.5]
  modA (ANSO36C_45570): molybdate transport system substrate-binding protein [K02020]
  pstB_1 (ANSO36C_06380): (GenBank) phosphate import ATP-binding protein PstB [K02036; EC 7.3.2.1]
  pstB_3 (ANSO36C_42030): (GenBank) phosphate import ATP-binding protein PstB [K02036; EC 7.3.2.1]
  pstA (ANSO36C_42040): phosphate transport system permease protein [K02038]
  phnC (ANSO36C_31210): (GenBank) phosphonates import ATP-binding protein PhnC [K02041; EC 7.3.2.2]
  cysA (ANSO36C_57030): (GenBank) sulfate/thiosulfate import ATP-binding protein CysA [K02045; EC 7.3.2.3]
  cysT (ANSO36C_50150): sulfate/thiosulfate transport system permease protein [K02046]
  ANSO36C_34350: ABC transporter ATP-binding protein [K02065]
  ANSO36C_32470: hypothetical protein [K05847; EC 7.6.2.9]
  ANSO36C_40110: ABC transporter ATP-binding protein [K06861; EC 7.5.2.5]
  ANSO36C_08300: ABC transporter ATP-binding protein [K09691; EC 7.5.2.14]
  ANSO36C_35390: amino acid ABC transporter substrate-binding protein [K09969]
  ANSO36C_35360: arginine ABC transporter ATP-binding protein [K09972; EC 7.4.2.1]
  rbsA (ANSO36C_10170): (GenBank) sugar ABC transporter ATP-binding protein [K10820; EC 7.5.2.9]
  potD (ANSO36C_48810): spermidine/putrescine transport system substrate-binding protein [K11069]
  potB (ANSO36C_48800): spermidine/putrescine transport system permease protein [K11071]
  potA (ANSO36C_48050): (GenBank) spermidine/putrescine import ATP-binding protein PotA [K11072; EC 7.6.2.11]
  ANSO36C_03220: HlyB/MsbA family ABC transporter [K11085; EC 7.5.2.6]
  ANSO36C_07860: hypothetical protein [K11085; EC 7.5.2.6]
  ANSO36C_47200: manganese transporter [K11603; EC 7.2.2.5]
  ycf84 (ANSO36C_40120): lipopolysaccharide export system permease protein [K11720]
  cmpA (ANSO36C_39770): bicarbonate transport system substrate-binding protein [K11950]
  cmpB (ANSO36C_39760): bicarbonate transport system permease protein [K11951]
  cmpC (ANSO36C_39750): bicarbonate transport system ATP-binding protein [K11952; EC 7.3.2.-]
  ANSO36C_51360: sulfonate ABC transporter substrate-binding protein [K15553]
  ANSO36C_28080: nitrate ABC transporter, permease protein [K15577]
  nrtD (ANSO36C_28110): (GenBank) bacitracin ABC transporter ATP-binding protein [K15578; EC 7.3.2.4]
  glnQ (ANSO36C_59490): (GenBank) glutamine transport ATP-binding protein GlnQ [K17063; EC 7.4.2.1]
  ANSO36C_04220: peptide ABC transporter ATP-binding protein [K23060; EC 7.4.2.1]
  sbpA (ANSO36C_50140): sulfate/thiosulfate transport system substrate-binding protein [K23163]
